A KEGG organism pathway
Organism: Flavobacterium capsici (Prokaryotes > Bacteria > Bacteroidota > Flavobacterium)
Derived from the reference map by orthology, which does not show that the pathway is active here.

[Genes]
* yajC (RN605_00775): preprotein translocase subunit YajC [K03210]
* secDF (RN605_05350): protein translocase subunit SecDF [K12257]
* lepB (RN605_05895): signal peptidase I [K03100; EC 3.4.21.89]
* ffs (RN605_06235): signal recognition particle sRNA small type [K01983]
* ftsY (RN605_06325): signal recognition particle-docking protein FtsY [K03110]
* secA (RN605_06405): preprotein translocase subunit SecA [K03070; EC 7.4.2.8]
* ffh (RN605_06515): signal recognition particle protein [K03106; EC 3.6.5.4]
* secE (RN605_07015): preprotein translocase subunit SecE [K03073]
* secG (RN605_07545): preprotein translocase subunit SecG [K03075]
* RN605_07815: sec-independent protein translocase protein TatA [K03116]
* RN605_09405: lipoprotein signal peptidase [K03101; EC 3.4.23.36]
* tatA (RN605_10155): twin-arginine translocase TatA/TatE family subunit [K03116]
* secY (RN605_12805): preprotein translocase subunit SecY [K03076]
* yidC (RN605_12890): membrane protein insertase YidC [K03217]
* tatC (RN605_13420): twin-arginine translocase subunit TatC [K03118]

Name of this pathway: Protein export - Flavobacterium capsici
KEGG pathway fcj03060
Class: Genetic Information Processing > Folding, sorting and degradation

The protein export is the active transport of proteins from the cytoplasm to the exterior of the cell, or to the periplasmic compartment in Gram-negative bacteria. The sec dependent pathway is the general protein export system that transports newly synthesized proteins into or across the cell membrane. The translocation channel is formed from a conserved trimeric membrane protein complex, called the Sec61/SecY complex. The twin-arginine translocation (Tat) pathway is another protein transport system that transports folded proteins in bacteria, archaea, and chloroplasts. Many Tat systems comprise three functionally different membrane proteins, TatA, TatB, and TatC, but TatA and TatE seem to have overlapping functions, with TatA having by far the more important role.
